Clusters of the STRING functional association network
Organism: Nelumbo nucifera

Peptidase S26A, signal peptidase I, serine active site, and Methyltransferase domain: LOC104592185, LOC104593648, LOC104598351, LOC104606657, LOC104588773
EMC complex: LOC104586159, LOC104589159, LOC104588827, LOC104595143, LOC104594178, LOC104596596, LOC104602144, LOC104598261, LOC104599718, LOC104607050, LOC104606554, LOC104611464, LOC104600637
EMC complex: LOC104586159, LOC104589159, LOC104595143, LOC104596596, LOC104599718
Mixed, incl. Ribosome associated membrane protein RAMP4, and Pollen exine formation: LOC104590252, LOC104587846, LOC104591669, LOC104594223, LOC104592872, LOC104600481, LOC104604865, LOC104605078, LOC104612653, LOC104611887, LOC104593942
Mixed, incl. Ribosome associated membrane protein RAMP4, and Peptidyl-prolyl cis-trans isomerase FKBP2/11: LOC104590252, LOC104591669, LOC104594223, LOC104592872, LOC104600481, LOC104604865
Negative regulation of proteasomal protein catabolic process, and Pollen exine formation: LOC104587846, LOC104605078, LOC104612653, LOC104611887, LOC104593942
U2 snRNP, and snRNA binding: LOC104585870, LOC104587114, LOC104586452, LOC104590833, LOC104588886, LOC104589023, LOC104593542, LOC104594127, LOC104590500, LOC104594657, LOC104590842, LOC104590492, LOC104594384, LOC104595719, LOC104592667, LOC104597725, LOC104593939, LOC104598920, LOC104599257, LOC104598941, LOC104597240, LOC104597643, LOC104598042, LOC104598046, LOC104601990, LOC104600903, LOC104601412, LOC104603289, LOC104603743, LOC104604907, LOC104604567, LOC104601890, LOC104605819, LOC104606181, LOC104604006, LOC104605025, LOC104610314, LOC104607287, LOC104613028, LOC104610321, LOC104601632, LOC104603920
U2 snRNP, and U1 snRNA binding: LOC104587114, LOC104586452, LOC104588886, LOC104589023, LOC104593542, LOC104590500, LOC104594657, LOC104590842, LOC104590492, LOC104594384, LOC104595719, LOC104598920, LOC104599257, LOC104598941, LOC104597240, LOC104597643, LOC104598042, LOC104598046, LOC104600903, LOC104601412, LOC104603289, LOC104603743, LOC104604567, LOC104601890, LOC104605819, LOC104606181, LOC104604006, LOC104610314, LOC104607287, LOC104613028, LOC104610321, LOC104601632, LOC104603920
U2 snRNP, and SDE2-like, C-terminal domain: LOC104586452, LOC104588886, LOC104589023, LOC104593542, LOC104590500, LOC104594657, LOC104590842, LOC104590492, LOC104599257, LOC104597240, LOC104597643, LOC104598042, LOC104600903, LOC104604567, LOC104604006, LOC104607287, LOC104613028, LOC104601632
U2 snRNP, and SDE2-like, C-terminal domain: LOC104588886, LOC104593542, LOC104590500, LOC104590842, LOC104590492, LOC104599257, LOC104597643, LOC104604567, LOC104604006, LOC104607287
Matrin/U1-C, C2H2-type zinc finger, and Domain of unknown function DUF382: LOC104588886, LOC104593542, LOC104590500, LOC104604567, LOC104604006
U2 snRNP: LOC104586452, LOC104589023, LOC104598042, LOC104600903, LOC104613028
U4 snRNP, and Small nuclear ribonucleoprotein Sm D2: LOC104587114, LOC104594384, LOC104598941, LOC104598046, LOC104601412, LOC104603289, LOC104603743, LOC104606181, LOC104610314, LOC104610321, LOC104603920
SLBP independent Processing of Histone Pre-mRNAs: LOC104594384, LOC104598046, LOC104601412, LOC104603743, LOC104610314
Mixed, incl. Tudor domain, and U2A/phosphoprotein 32 family A, C-terminal: LOC104585870, LOC104592667, LOC104593939, LOC104604907, LOC104605025
Spliceosomal tri-snRNP complex assembly, and U4/U6 x U5 tri-snRNP complex: LOC104588885, LOC104587901, LOC104586121, LOC104591903, LOC104588504, LOC104593235, LOC104589730, LOC104590635, LOC104592483, LOC104594680, LOC104598354, LOC104597958, LOC104596774, LOC104598826, LOC104605102, LOC104606881, LOC104609072, LOC104610110, LOC104610920, LOC104607792, LOC104591948, LOC109114442, LOC104607943
Spliceosomal tri-snRNP complex assembly, and U4/U6 x U5 tri-snRNP complex: LOC104588885, LOC104587901, LOC104586121, LOC104588504, LOC104593235, LOC104592483, LOC104594680, LOC104598354, LOC104597958, LOC104596774, LOC104598826, LOC104605102, LOC104606881, LOC104609072, LOC104610110, LOC104607792, LOC109114442, LOC104607943
U4/U6 x U5 tri-snRNP complex, and DCC1-like thiol-disulfide oxidoreductase family: LOC104588885, LOC104587901, LOC104588504, LOC104593235, LOC104594680, LOC104598354, LOC104596774, LOC104598826, LOC104606881, LOC104609072, LOC104607792, LOC104607943
U4/U6 x U5 tri-snRNP complex: LOC104588885, LOC104588504, LOC104593235, LOC104594680, LOC104598354
PRP8 domain IV core, and Dim1 family: LOC104592483, LOC104597958, LOC104605102, LOC104610110, LOC109114442
Prp19 complex, and mRNA Splicing - Major Pathway: LOC104585723, LOC104587813, LOC104587187, LOC104588845, LOC104590408, LOC104589994, LOC104586158, LOC104589285, LOC104586934, LOC104588080, LOC104588638, LOC104588695, LOC104594287, LOC104595115, LOC104595335, LOC104599647, LOC104598589, LOC104596821, LOC104596842, LOC104599104, LOC104601108, LOC104601197, LOC104599888, LOC104598943, LOC104602817, LOC104600121, LOC104600316, LOC104604218, LOC104601247, LOC104604144, LOC104606423, LOC104603905, LOC104607012, LOC104604858, LOC104608381, LOC104608293, LOC104606179, LOC104611444, LOC104611938, LOC104611002, LOC104610046, LOC104610878, LOC104612398, LOC104591685, LOC104603278, LOC104611540
Mixed, incl. Prp19 complex, and Spliceosomal conformational changes to generate catalytic conformation: LOC104585723, LOC104587813, LOC104587187, LOC104588845, LOC104589994, LOC104589285, LOC104588080, LOC104588638, LOC104588695, LOC104594287, LOC104595115, LOC104595335, LOC104599647, LOC104598589, LOC104599104, LOC104601197, LOC104599888, LOC104598943, LOC104602817, LOC104600121, LOC104600316, LOC104604218, LOC104604144, LOC104603905, LOC104607012, LOC104608293, LOC104606179, LOC104611444, LOC104611938, LOC104611002, LOC104610046, LOC104612398, LOC104591685, LOC104611540
Prp19 complex, and G10 protein: LOC104587813, LOC104587187, LOC104588845, LOC104589994, LOC104589285, LOC104588638, LOC104588695, LOC104594287, LOC104595115, LOC104599647, LOC104598589, LOC104601197, LOC104599888, LOC104598943, LOC104602817, LOC104600121, LOC104600316, LOC104604218, LOC104604144, LOC104607012, LOC104606179, LOC104611444, LOC104611002, LOC104612398, LOC104611540
Prp19 complex, and G10 protein: LOC104588845, LOC104589994, LOC104588638, LOC104588695, LOC104594287, LOC104595115, LOC104599647, LOC104598589, LOC104601197, LOC104599888, LOC104598943, LOC104602817, LOC104600121, LOC104600316, LOC104604144, LOC104607012, LOC104606179, LOC104611444, LOC104611002
U2-type catalytic step 2 spliceosome, and G10 protein: LOC104588845, LOC104588638, LOC104595115, LOC104598589, LOC104601197, LOC104599888, LOC104602817, LOC104600121, LOC104600316, LOC104611444
U2-type catalytic step 2 spliceosome, and Post-spliceosomal complex: LOC104588638, LOC104599888, LOC104600121, LOC104600316, LOC104611444
Prp19 complex: LOC104589994, LOC104604144, LOC104607012, LOC104606179, LOC104611002
Mixed, incl. SYF2 splicing factor, and PRP4-like superfamily: LOC104585723, LOC104588080, LOC104603905, LOC104608293, LOC104611938, LOC104591685
Mixed, incl. Cyclophilin-type peptidyl-prolyl cis-trans isomerase, cyclophilin A-like, and cwf21 domain: LOC104590408, LOC104586158, LOC104596821, LOC104596842, LOC104601108, LOC104601247, LOC104606423, LOC104604858, LOC104608381, LOC104603278
Cyclophilin-type peptidyl-prolyl cis-trans isomerase, cyclophilin A-like, and MIF4G-like, type 3: LOC104590408, LOC104586158, LOC104601108, LOC104608381, LOC104603278
Mixed, incl. Microfibrillar-associated protein 1, and Establishment of spindle orientation: LOC104588996, LOC104591220, LOC104596448, LOC104598338, LOC104596177, LOC104599534, LOC104598834, LOC104602614, LOC104605587, LOC104605122, LOC104610394
Mixed, incl. Ubiquitin-like modifier Hub1/Ubl5, and Microfibrillar-associated protein 1: LOC104588996, LOC104591220, LOC104602614, LOC104605122, LOC104610394
Mixed, incl. Microfibrillar-associated protein 1, and U1-C, C2H2-type zinc finger: LOC104598338, LOC104596177, LOC104599534, LOC104598834, LOC104605587
PWI domain superfamily, and cwf21 domain: LOC104589447, LOC104589916, LOC104597120, LOC104612650, LOC104601100
Mixed, incl. Cyclophilin-like domain superfamily, and DNA/RNA helicase, ATP-dependent, DEAH-box type, conserved site: LOC104586771, LOC104588146, LOC104589563, LOC104588602, LOC104590037, LOC104592514, LOC104596518, LOC104595589, LOC104599437, LOC104598767, LOC104600367, LOC104604229, LOC104605057, LOC104605711, LOC104602735, LOC104604222, LOC104607814, LOC104611869, LOC104608235, LOC104611721, LOC104586682, LOC104609474
Mixed, incl. PRKR-interacting protein 1, and Nucleolus organizer region: LOC104588146, LOC104589563, LOC104588602, LOC104592514, LOC104596518, LOC104595589, LOC104600367, LOC104605711, LOC104607814, LOC104611721, LOC104586682
Mixed, incl. Protein FAM32A, and PRKR-interacting protein 1: LOC104589563, LOC104592514, LOC104605711, LOC104607814, LOC104611721, LOC104586682
Cyclophilin-like domain superfamily: LOC104586771, LOC104590037, LOC104598767, LOC104605057, LOC104602735, LOC104611869, LOC104609474
Mixed, incl. GYF domain 2, and Splicing factor 1 helix-hairpin domain: LOC104587486, LOC104590011, LOC104585899, LOC104598327, LOC104609473, LOC104612839
SR140, RNA recognition motif, and DEAD/DEAH box helicase: LOC104605060, LOC104612479, LOC104609179, LOC104612510, LOC104606283
